Organism: Rivularia PCC 7116, genome GCF_000316665.1 (Cyanobacteriota); 18 of 20 orthologous groups of one pathway present.

- PurF, Glutamine phosphoribosylpyrophosphate amidotransferase (COG0034; EC 2.4.2.14): RIV7116_RS02675 (WP_015116725.1, 500 aa)
  5-phospho-beta-D-ribosylamine + L-glutamate + diphosphate = 5-phospho-alpha-D-ribose 1-diphosphate + L-glutamine + H2O
- PurD, Phosphoribosylamine-glycine ligase (COG0151; EC 6.3.4.13): RIV7116_RS17335 (WP_015119603.1, 425 aa)
  5-phospho-beta-D-ribosylamine + glycine + ATP = N(1)-(5-phospho-beta-D-ribosyl)glycinamide + ADP + phosphate + H(+)
- PurN, Folate-dependent phosphoribosylglycinamide formyltransferase (COG0299; EC 2.1.2.2): RIV7116_RS31280 (WP_015122348.1, 212 aa)
  N(1)-(5-phospho-beta-D-ribosyl)glycinamide + (6R)-10-formyltetrahydrofolate = N(2)-formyl-N(1)-(5-phospho-beta-D-ribosyl)glycinamide + (6S)-5,6,7,8-tetrahydrofolate + H(+)
- PurT, Formate-dependent phosphoribosylglycinamide formyltransferase (COG0027; EC 2.1.2.-): RIV7116_RS18040 (WP_015119739.1, 389 aa)
- PurU, Formyltetrahydrofolate hydrolase (COG0788; EC 3.5.1.10): RIV7116_RS23100 (WP_015120741.1, 284 aa)
  (6R)-10-formyltetrahydrofolate + H2O = (6S)-5,6,7,8-tetrahydrofolate + formate + H(+)
- PurL1, Phosphoribosylformylglycinamidine (FGAM) synthase, synthetase domain (COG0046; EC 6.3.5.3): RIV7116_RS02670 (WP_015116724.1, 792 aa)
  N(2)-formyl-N(1)-(5-phospho-beta-D-ribosyl)glycinamide + L-glutamine + ATP + H2O = 2-formamido-N(1)-(5-O-phospho-beta-D-ribosyl)acetamidine + L-glutamate + ADP + phosphate + H(+)
- PurL2, Phosphoribosylformylglycinamidine (FGAM) synthase, glutamine amidotransferase domain (COG0047; EC 6.3.5.3): RIV7116_RS12510 (WP_015118665.1, 224 aa)
  N(2)-formyl-N(1)-(5-phospho-beta-D-ribosyl)glycinamide + L-glutamine + ATP + H2O = 2-formamido-N(1)-(5-O-phospho-beta-D-ribosyl)acetamidine + L-glutamate + ADP + phosphate + H(+)
- PurS, Phosphoribosylformylglycinamidine (FGAM) synthase, PurS subunit (COG1828; EC 6.3.5.3): RIV7116_RS12505 (WP_015118664.1, 92 aa)
  N(2)-formyl-N(1)-(5-phospho-beta-D-ribosyl)glycinamide + L-glutamine + ATP + H2O = 2-formamido-N(1)-(5-O-phospho-beta-D-ribosyl)acetamidine + L-glutamate + ADP + phosphate + H(+)
- PurM, Phosphoribosylaminoimidazole (AIR) synthetase (COG0150; EC 6.3.3.1): RIV7116_RS13115 (WP_015118784.1, 343 aa)
  2-formamido-N(1)-(5-O-phospho-beta-D-ribosyl)acetamidine + ATP = 5-amino-1-(5-phospho-beta-D-ribosyl)imidazole + ADP + phosphate + H(+)
- PurK, Phosphoribosylaminoimidazole carboxylase (NCAIR synthetase) (COG0026; EC 6.3.4.18): RIV7116_RS32660 (WP_015122629.1, 399 aa)
  5-amino-1-(5-phospho-beta-D-ribosyl)imidazole + hydrogencarbonate + ATP = 5-carboxyamino-1-(5-phospho-D-ribosyl)imidazole + ADP + phosphate + 2 H(+)
- PurE, Phosphoribosylcarboxyaminoimidazole (NCAIR) mutase (COG0041; EC 5.4.99.18): RIV7116_RS18880 (WP_015119909.1, 169 aa)
  5-carboxyamino-1-(5-phospho-D-ribosyl)imidazole + H(+) = 5-amino-1-(5-phospho-D-ribosyl)imidazole-4-carboxylate
- PurC, Phosphoribosylaminoimidazole-succinocarboxamide (SAICAR) synthase (COG0152; EC 6.3.2.6): RIV7116_RS12650 (WP_015118693.1, 245 aa)
  5-amino-1-(5-phospho-D-ribosyl)imidazole-4-carboxylate + L-aspartate + ATP = (2S)-2-[5-amino-1-(5-phospho-beta-D-ribosyl)imidazole-4-carboxamido]succinate + ADP + phosphate + 2 H(+)
- PurB, Adenylosuccinate lyase (COG0015; EC 4.3.2.2): RIV7116_RS21435 (WP_044291113.1, 431 aa)
  (1) N(6)-(1,2-dicarboxyethyl)-AMP = fumarate + AMP. (2) (2S)-2-[5-amino-1-(5-phospho-beta-D-ribosyl)imidazole-4-carboxamido]succinate = 5-amino-1-(5-phospho-beta-D-ribosyl)imidazole-4-carboxamide + fumarate
- PurH, Phosphoribosylaminoimidazolecarboxamide formyltransferase (AICAR transformylase) (COG0138; EC 2.1.2.3): RIV7116_RS22175 (WP_015120560.1, 513 aa)
  (6R)-10-formyltetrahydrofolate + 5-amino-1-(5-phospho-beta-D-ribosyl)imidazole-4-carboxamide = 5-formamido-1-(5-phospho-D-ribosyl)imidazole-4-carboxamide + (6S)-5,6,7,8-tetrahydrofolate
- PurA, Adenylosuccinate synthase (COG0104; EC 6.3.4.4): RIV7116_RS12450 (WP_015118653.1, 456 aa)
  IMP + L-aspartate + GTP = N(6)-(1,2-dicarboxyethyl)-AMP + GDP + phosphate + 2 H(+)
- GuaB, IMP dehydrogenase/GMP reductase (COG0516; EC 1.1.1.205): RIV7116_RS00585 (WP_015116307.1, 387 aa)
  IMP + NAD(+) + H2O = XMP + NADH + H(+)
- GuaA1, GMP synthase, glutamine amidotransferase domain (COG0518; EC 6.3.5.2): RIV7116_RS09430 (WP_015118066.1, 236 aa), RIV7116_RS20400 (WP_015120206.1, 542 aa), RIV7116_RS23130 (WP_015120747.1, 243 aa)
  XMP + L-glutamine + ATP + H2O = GMP + L-glutamate + AMP + diphosphate + 2 H(+)
- GuaA2, GMP synthase, PP-ATPase domain/subunit (COG0519; EC 6.3.5.2): RIV7116_RS20400 (WP_015120206.1, 542 aa)
  XMP + L-glutamine + ATP + H2O = GMP + L-glutamate + AMP + diphosphate + 2 H(+)
Not found in this genome: PurP (COG1759), PurO (COG3363)

Pathway or system: Purine biosynthesis.
